AGORA2 Desulfovibrio desulfuricans subsp desulfuricans DSM 642: Alanine and aspartate metabolism
Organism: Desulfovibrio desulfuricans subsp desulfuricans DSM 642
10 reactions and 15 genes.

- L-alanine + glyoxylate → Glycine + Pyruvate in the cytosol. Alanine glyoxylate aminotransferase (irreversible) (EC 2.6.1.44), encoded by g.207114.CDS.2164 and g.207114.CDS.2164.
- L-alanine + H2O + NAD+ ⇌ H+ + NADH + Ammonium + Pyruvate in the cytosol. Alanine dehydrogenase (EC 1.4.1.1), encoded by g.207114.CDS.2572.
- L-alanine ⇌ D-alanine in the cytosol. Alanine Racemase (EC 5.1.1.1), encoded by g.207114.CDS.1950.
- 2 D-alanine + ATP → ADP + D-Alanyl-D-alanine + H+ + phosphate in the cytosol. D-alanine--D-alanine ligase (EC 6.3.2.4), no gene assigned.
- N(omega)-(L-Arginino)succinate ⇌ L-arginine + Fumarate in the cytosol. Argininosuccinate Lyase (EC 4.3.2.1), encoded by g.207114.CDS.2459.
- L-aspartate + ATP + L-citrulline → AMP + N(omega)-(L-Arginino)succinate + H+ + Diphosphate in the cytosol. Argininosuccinate Synthase (EC 6.3.4.5), encoded by g.207114.CDS.2602.
- L-aspartate + ATP + L-glutamine + H2O → AMP + L-asparagine + L-glutamate + H+ + Diphosphate in the cytosol. Asparagine Synthase (Glutamine-Hydrolysing) (EC 6.3.5.4), encoded by g.207114.CDS.2118.
- L-asparagine + H2O → L-aspartate + Ammonium in the cytosol. L-Asparagine Amidohydrolase / Cyanoamino Acid Metabolism / Nitrogen Metabolism Ec:3.5.1.1 Ec:3.5.1.38, encoded by g.207114.CDS.2308.
- L-aspartate → Fumarate + Ammonium in the cytosol. L-aspartase (EC 4.3.1.1), encoded by g.207114.CDS.951 or g.207114.CDS.1914.
- 2-Oxoglutarate + L-aspartate ⇌ L-glutamate + Oxaloacetate in the cytosol. Aspartate Transaminase (EC 2.6.1.1), encoded by g.207114.CDS.2051 or g.207114.CDS.1831 or g.207114.CDS.463 or g.207114.CDS.1590 or g.207114.CDS.2929 or g.207114.CDS.2925.